EMBL GEMs Aquaspirillum serpens DSM 68: Folate Metabolism
Organism: Aquaspirillum serpens DSM 68
13 reactions and 14 genes.
The model file names no subsystems; reactions are grouped by the subsystem or pathway that their identifiers have in BiGG, VMH, KEGG or MetaCyc, so a group may be only a fragment of its pathway.

1. Glycolaldehyde dehydrogenase (GCALDD), EC 1.2.1.21
   Glycolaldehyde + H2O + Nicotinamide adenine dinucleotide → Glycolate + 2 H+ + Nicotinamide adenine dinucleotide - reduced  (cytosol)

2. 2-amino-4-hydroxy-6-hydroxymethyldihydropteridine diphosphokinase (HPPK)
   ATP + 2 Amino 4 hydroxy 6 hydroxymethyl 7 8 dihydropteridine → AMP + H+ + 2 Amino 4 hydroxy 6 hydroxymethyl 7 8 dihydropteridine diphosphate  (cytosol)
   Genes: WP_022654346.1

3. Dihydropteroate synthase (FOLD3), EC 2.5.1.15
   4-Aminobenzoate + 2 Amino 4 hydroxy 6 hydroxymethyl 7 8 dihydropteridine diphosphate → Dihydropteroate + Diphosphate  (cytosol)
   Genes: WP_022652925.1

4. Dihydrofolate reductase (DHFOR2)
   7,8-Dihydrofolate + Nicotinamide adenine dinucleotide phosphate ⇌ Nicotinamide adenine dinucleotide phosphate - reduced + Folate  (cytosol)
   Genes: WP_022653031.1

5. Folate reductase (FOLR2), EC 1.5.1.3
   Nicotinamide adenine dinucleotide phosphate - reduced + Folate → 7,8-Dihydrofolate + Nicotinamide adenine dinucleotide phosphate  (cytosol)
   Genes: WP_022653031.1

6. Aminomethyltransferase (FOMETRi), EC 2.1.2.10
   5-Formyltetrahydrofolate + H+ → H2O + 5,10-Methenyltetrahydrofolate  (cytosol)
   Genes: WP_022653310.1

7. Methenyltetrahydrofolate cyclohydrolase (MTHFC), EC 3.5.4.9
   H2O + 5,10-Methenyltetrahydrofolate ⇌ 10-Formyltetrahydrofolate + H+  (cytosol)
   Genes: WP_027405189.1

8. Formyltetrahydrofolate deformylase (FTHFD), EC 3.5.1.10
   10-Formyltetrahydrofolate + H2O → Formate + H+ + 5,6,7,8-Tetrahydrofolate  (cytosol)
   Genes: WP_027405188.1

9. Glycine Cleavage System (GLYCL), EC 2.1.2.10
   Glycine + Nicotinamide adenine dinucleotide + 5,6,7,8-Tetrahydrofolate → CO2 + 5,10-Methylenetetrahydrofolate + Nicotinamide adenine dinucleotide - reduced + Ammonium  (cytosol)
   Genes: (WP_022652733.1 and WP_022652734.1 and WP_022652735.1 and WP_022653319.1) or (WP_022652733.1 and WP_022652734.1 and WP_022652735.1 and WP_022653903.1)

10. Methylenetetrahydrofolate dehydrogenase (NADP) (MTHFD), EC 1.5.1.5
   5,10-Methylenetetrahydrofolate + Nicotinamide adenine dinucleotide phosphate ⇌ 5,10-Methenyltetrahydrofolate + Nicotinamide adenine dinucleotide phosphate - reduced  (cytosol)
   Genes: WP_027405189.1

11. Tetrahydrofolate aminomethyltransferase (THFAT), EC 2.1.2.10
   H2O + 5,10-Methenyltetrahydrofolate → 5-Formyltetrahydrofolate + H+  (cytosol)
   Genes: WP_022653373.1

12. Methylenetetrahydrofolate dehydrogenase  NAD (MTHFD2i), EC 1.5.1.15
   5,10-Methylenetetrahydrofolate + Nicotinamide adenine dinucleotide → 5,10-Methenyltetrahydrofolate + Nicotinamide adenine dinucleotide - reduced  (cytosol)
   Genes: WP_022653361.1

13. 5 10 methylenetetrahydrofolatereductase  NADPH (MTHFR3), EC 1.5.1.20
   2 H+ + 5,10-Methylenetetrahydrofolate + Nicotinamide adenine dinucleotide phosphate - reduced → 5-Methyltetrahydrofolate + Nicotinamide adenine dinucleotide phosphate  (cytosol)
   Genes: WP_022652609.1